Nicotinate and nicotinamide metabolism - Bartonella elizabethae
KEGG pathway bez00760
Organism: Bartonella elizabethae (Prokaryotes > Bacteria > Alphaproteobacteria > Bartonella)
Derived from the reference map by orthology, which does not show that the pathway is active here.
Class: Metabolism > Metabolism of cofactors and vitamins

## Reactions
  Nicotinate D-ribonucleotide <=> Deamino-NAD+. ATP + Nicotinate D-ribonucleotide <=> Diphosphate + Deamino-NAD+ (R03005, EC 2.7.7.18). Catalysed by nicotinate-nucleotide adenylyltransferase: nadD (NCTC12898_00049).
  Deamino-NAD+ => NAD+. ATP + Deamino-NAD+ + Ammonia <=> AMP + Diphosphate + NAD+ (R00189, EC 6.3.1.5). Catalysed by NAD+ synthase: nadE (NCTC12898_00786).
  Nicotinate D-ribonucleotide <=> Nicotinate. Nicotinate D-ribonucleotide + Diphosphate + ADP + Orthophosphate <=> Nicotinate + 5-Phospho-alpha-D-ribose 1-diphosphate + ATP + H2O + H+ (R01724, EC 6.3.4.21). Catalysed by nicotinate phosphoribosyltransferase: pncB (NCTC12898_01700).
  Deamino-NAD+ => Nicotinate D-ribonucleotide. Deamino-NAD+ + H2O <=> AMP + Nicotinate D-ribonucleotide (R03004, EC 3.6.1.9). Catalysed by nucleoside triphosphate diphosphatase: mazG (NCTC12898_00632).
  Nicotinamide => Nicotinate. Nicotinamide + H2O <=> Nicotinate + Ammonia (R01268, EC 3.5.1.19). Catalysed by nicotinamidase/pyrazinamidase: NCTC12898_01047.
  NAD+ => Nicotinamide D-ribonucleotide. NAD+ + H2O <=> AMP + Nicotinamide D-ribonucleotide (R00103, EC 3.6.1.9). Catalysed by nucleoside triphosphate diphosphatase: mazG.
  Nicotinamide D-ribonucleotide <=> NAD+. ATP + Nicotinamide D-ribonucleotide <=> Diphosphate + NAD+ (R00137, EC 2.7.7.18). Catalysed by nicotinate-nucleotide adenylyltransferase: nadD.
  NAD+ => NADP+. ATP + NAD+ <=> ADP + NADP+ (R00104, EC 2.7.1.23). Catalysed by NAD+ kinase: ppnK (NCTC12898_00783).
  Nicotinamide D-ribonucleotide => Nicotinate D-ribonucleotide. Nicotinamide D-ribonucleotide + H2O <=> Nicotinate D-ribonucleotide + Ammonia (R02322, EC 3.5.1.42). Catalysed by nicotinamide-nucleotide amidase: ygaD (NCTC12898_00517).
